Riboflavin/FAD biosynthesis in Chitinibacter bivalviorum 2T18

Genome GCF_013403565.1 (Betaproteobacteria); 7 of 12 orthologous groups present.

- ribA, GTP cyclohydrolase II (COG0807; EC 3.5.4.25): HQ393_RS04705 (WP_179357693.1, 363 aa)
- RibD1, Diaminohydroxyphosphoribosylaminopyrimidine deaminase (COG0117; EC 3.5.4.26): HQ393_RS04720 (WP_246307953.1, 379 aa)
- RibD2, 5-amino-6-(5-phosphoribosylamino)uracil reductase (COG1985; EC 1.1.1.193): HQ393_RS04720 (WP_246307953.1, 379 aa)
- RibB, 3,4-dihydroxy-2-butanone 4-phosphate synthase (COG0108; EC 4.1.99.12): HQ393_RS04705 (WP_179357693.1, 363 aa)
- RibE, 6,7-dimethyl-8-ribityllumazine synthase (COG0054; EC 2.5.1.78): HQ393_RS04700 (WP_179357692.1, 156 aa)
- RibC, Riboflavin synthase (COG0307; EC 2.5.1.9): HQ393_RS04710 (WP_179357694.1, 209 aa)
- RibF1, FAD synthase (COG0196; EC 2.7.7.2): HQ393_RS04315 (WP_179357621.1, 308 aa)
Not found in this genome: gch3 (COG2429), ArfB (COG1402), RibCA (COG1731), RifK (COG1339), RibL (COG0615)
